# Protein translocation > mitochondrion

Organism: Marchantia polymorpha
Source: MapMan bin assignment (MapMan store resource 538)

Protein translocation > mitochondrion > outer mitochondrion membrane TOM translocation system (6):
- mapoly0014s0113
- mapoly0019s0069
- mapoly0138s0028
- mapoly0045s0003
- mapoly0024s0138
- mapoly0037s0137

Protein translocation > mitochondrion > inner mitochondrion membrane TIM translocation system (10):
mapoly0009s0068 mapoly0011s0060 mapoly0013s0060 mapoly0016s0061 mapoly0028s0095 mapoly0034s0032 mapoly0070s0010 mapoly0085s0088 mapoly0168s0006 mapoly0226s0002

Protein translocation > mitochondrion > outer mitochondrion membrane SAM insertion system (2):
- mapoly0001s0301
- mapoly0004s0190

Protein translocation > mitochondrion > inner mitochondrion membrane TIM22 insertion system (5):
mapoly0015s0046, mapoly0052s0053, mapoly0022s0111, mapoly0036s0081, mapoly0020s0168

Protein translocation > mitochondrion > inner mitochondrion membrane presequence-dependent insertion system (1):
- mapoly0032s0093

Protein translocation > mitochondrion > inner mitochondrion membrane Tat translocation system (3):
- mapoly0001s0151
- mapoly0029s0143
- yp_009479706.1

Identifier: 23.2
Parent bin: Protein translocation
Child terms with annotated genes: Protein translocation > mitochondrion > outer mitochondrion membrane TOM translocation system (6); Protein translocation > mitochondrion > inner mitochondrion membrane TIM translocation system (10); Protein translocation > mitochondrion > outer mitochondrion membrane SAM insertion system (2); Protein translocation > mitochondrion > inner mitochondrion membrane TIM22 insertion system (5); Protein translocation > mitochondrion > inner mitochondrion membrane presequence-dependent insertion system (1); Protein translocation > mitochondrion > inner mitochondrion membrane Tat translocation system (3)
